Protein translocation > chloroplast > thylakoid membrane SRP insertion system > stromal sorting factor (STIC2)
Tarenaya hassleriana, MapMan bin assignment (PLAZA 5.0)

Identifier: 23.1.7.2
Parent bin: Protein translocation > chloroplast > thylakoid membrane SRP insertion system

Genes assigned to this bin (2):
- THA.LOC104803919
- THA.LOC104819993
